Organism: Thermococcus barossii. Proteins placed by automatic annotation (unreviewed entries).

Sub-pathway: D-ribose 5-phosphate from D-ribulose 5-phosphate (non-oxidative stage)
Step 1 of 1: ribose-5-phosphate isomerase (EC 5.3.1.6). Genes: rpiA (A3L01_01570, A0A2Z2MF26)
  aldehydo-D-ribose 5-phosphate = D-ribulose 5-phosphate [RHEA:14657]

Pathway: pentose phosphate pathway (carbohydrate degradation) in Thermococcus barossii.
